LPS core biosynthesis in Phyllobacterium endophyticum

Class: Bacterial outer membrane biogenesis. Proteins placed by automatic annotation (unreviewed entries).

Member: lipid IVA 3-deoxy-D-manno-octulosonic acid transferase (EC 2.4.99.12). Genes: CU100_05900 (A0A2P7B179)
  lipid IVA (E. coli) + CMP-3-deoxy-beta-D-manno-octulosonate = alpha-Kdo-(2->6)-lipid IVA (E. coli) + CMP + H(+) [RHEA:28066]
